One subsystem of Gut microbiome atlas model msp_1004, a genome-scale metabolic model of unclassified Clostridiales 2 (metagenomic species pangenome msp_1004): 7 reactions.
The model file names no subsystems; reactions are grouped by the subsystem or pathway that their identifiers have in BiGG, VMH, KEGG or MetaCyc, so a group may be only a fragment of its pathway.

- NADH + H+ + 2-Oxobutyrate → NAD + 2-Hydroxybutyrate in the cytosol. 2-Hydroxybutyrate:NAD+ oxidoreductase (EC 1.1.1.27), no gene assigned.
- Glycerone-phosphate → Phosphate + H+ + 2-Oxopropanal in the cytosol. Glycerone-phosphate phospho-lyase (EC 4.2.3.3), no gene assigned.
- NADH + H+ + L-Lactaldehyde → NAD + 1,2-Propanediol in the cytosol. Propane-1,2-diol:NAD+ oxidoreductase (EC 1.1.1.77), no gene assigned.
- CoA + 2-Oxobutyrate → Formate + Propionyl-CoA in the cytosol. Acetyl-CoA:formate C-acetyltransferase (EC 2.3.1.54), no gene assigned.
- Phosphate + H+ + Propionyl-CoA ⇌ CoA + Propionyl phosphate in the cytosol. acetyl-CoA:phosphate acetyltransferase (EC 2.3.1.8), no gene assigned.
- ADP + Propionyl phosphate → ATP + H+ + Propionate in the cytosol. ATP:acetate phosphotransferase (EC 2.7.2.1, 2.7.2.15), no gene assigned.
- CoA + 2-Oxobutyrate + 2 Oxidizedferredoxin ⇌ CO2 + 2 H+ + Propionyl-CoA + 2 Reducedferredoxin in the cytosol. 2-oxobutanoate:ferredoxin 2-oxidoreductase (CoA-propanoylating) (EC 1.2.7.1, 1.2.7.2), no gene assigned.

Subsystem: Propanoate metabolism